Organism: Rattus norvegicus (translated from human by orthology)

Regulation collected from pathway and interaction resources:
1. [this gene product] represses transcription of [this gene product] [ExTRI, NTNU.Curated; PMID 22399680]
2. Tshz1 represses transcription of [this gene product] [ExTRI, NTNU.Curated; PMID 22399680]

Target: Meis3
Identifier: A0A8I6AQ93